Organism: Magnolia biondii
Source: MapMan bin assignment (PLAZA 5.0)

Component APC1 (1):
MBI15_g19421_MAGBIO

Component APC4 (1):
MBI16_g41806_MAGBIO

Component APC5 (1):
MBI18_g13604_MAGBIO

MapMan bin: Cell cycle organisation > mitosis and meiosis > metaphase to anaphase transition > Anaphase-Promoting Complex/Cyclosome (APC/C)-dependent ubiquitination > APC/C E3 ubiquitin protein ligase complex > platform subcomplex
Identifier: 13.3.3.1.1.1
Parent bin: Cell cycle organisation > mitosis and meiosis > metaphase to anaphase transition > Anaphase-Promoting Complex/Cyclosome (APC/C)-dependent ubiquitination > APC/C E3 ubiquitin protein ligase complex
Child terms with annotated genes: Cell cycle organisation > mitosis and meiosis > metaphase to anaphase transition > Anaphase-Promoting Complex/Cyclosome (APC/C)-dependent ubiquitination > APC/C E3 ubiquitin protein ligase complex > platform subcomplex > component APC1 (1); Cell cycle organisation > mitosis and meiosis > metaphase to anaphase transition > Anaphase-Promoting Complex/Cyclosome (APC/C)-dependent ubiquitination > APC/C E3 ubiquitin protein ligase complex > platform subcomplex > component APC4 (1); Cell cycle organisation > mitosis and meiosis > metaphase to anaphase transition > Anaphase-Promoting Complex/Cyclosome (APC/C)-dependent ubiquitination > APC/C E3 ubiquitin protein ligase complex > platform subcomplex > component APC5 (1)
